Organism: Trebonia kvetii. Proteins placed by automatic annotation (unreviewed entries).

Sub-pathway: sn-glycerol 3-phosphate from glycerol
Step 1 of 1: glycerol kinase (EC 2.7.1.30). Genes: glpK (EAS64_00760, A0A6P2C7L7), glpK (EAS64_04540, A0A6P2C8K3)
  glycerol + ATP = sn-glycerol 3-phosphate + ADP + H(+) [RHEA:21644]

Pathway: glycerol degradation via glycerol kinase pathway (polyol metabolism) in Trebonia kvetii.
